Fatty acid biosynthesis in Sinosporangium album

Class: Lipid metabolism. Proteins placed by automatic annotation (unreviewed entries).

Member: beta-ketoacyl-[acyl-carrier-protein] synthase III (EC 2.3.1.180). Genes: fabH (SAMN05421505_103251, A0A1G7TF01)
  malonyl-[ACP] + acetyl-CoA + H(+) = 3-oxobutanoyl-[ACP] + CO2 + CoA [RHEA:12080]
Member: beta-ketoacyl-[acyl-carrier-protein] synthase I (EC 2.3.1.41); beta-ketoacyl-[acyl-carrier-protein] synthase II (EC 2.3.1.179). Genes: SAMN05421505_103249 (A0A1G7TF94), SAMN05421505_12177 (A0A1G8EW44)
  a fatty acyl-[ACP] + malonyl-[ACP] + H(+) = a 3-oxoacyl-[ACP] + holo-[ACP] + CO2 [RHEA:22836]
  (9Z)-hexadecenoyl-[ACP] + malonyl-[ACP] + H(+) = 3-oxo-(11Z)-octadecenoyl-[ACP] + holo-[ACP] + CO2 [RHEA:55040]
Other members. Genes: acpP (SAMN05421505_103250, A0A1G7TF05)
